Prephenate biosynthesis in Eubacterium coprostanoligenes

Class: Metabolic intermediate biosynthesis. Proteins placed by automatic annotation (unreviewed entries).

Sub-pathway: prephenate from chorismate
Step 1 of 1: chorismate mutase (EC 5.4.99.5); prephenate dehydratase (EC 4.2.1.51). Genes: SAMN02745114_00249 (A0A1T4K200)
  chorismate = prephenate [RHEA:13897]
  prephenate + H(+) = 3-phenylpyruvate + CO2 + H2O [RHEA:21648]
